A KEGG organism pathway
Organism: Syntrophus buswellii (Prokaryotes > Bacteria > Thermodesulfobacteriota > Syntrophus)
Genes are placed on KEGG's reference pathway by orthology. The organism may not use every step.
Only part of this genome's gene assignments is listed here.

Genes
  ruvC (ACJ77P_10675): crossover junction endodeoxyribonuclease RuvC [K01159; EC 3.1.21.10]
  polA (ACJ77P_10115): DNA polymerase I [K02335; EC 2.7.7.7]
  dnaN (ACJ77P_00010): DNA polymerase III subunit beta [K02338; EC 2.7.7.7]
  holB (ACJ77P_06845): DNA polymerase III subunit delta' [K02341; EC 2.7.7.7]
  dnaX (ACJ77P_00445): DNA polymerase III subunit gamma/tau [K02343; EC 2.7.7.7]
  recA (ACJ77P_02575): recombination protein RecA [K03553]
  recO (ACJ77P_11380): DNA repair protein RecO (recombination protein O) [K03584]
  recN (ACJ77P_07370): DNA repair protein RecN (Recombination protein N) [K03631]
  priA (ACJ77P_07255): primosomal protein N' (replication factor Y) (superfamily II helicase) [K04066; EC 5.6.2.4]
  recJ (ACJ77P_08380): single-stranded-DNA-specific exonuclease [K07462; EC 3.1.-.-]

The pathway described above: Homologous recombination - Syntrophus buswellii
KEGG pathway sbus03440
Class: Genetic Information Processing > Replication and repair
